L-proline biosynthesis in Pseudonaja textilis

Class: Amino-acid biosynthesis. Proteins placed by automatic annotation (unreviewed entries).

Sub-pathway: L-glutamate 5-semialdehyde from L-glutamate
Step 2 of 2: glutamate-5-semialdehyde dehydrogenase (EC 1.2.1.41); glutamate 5-kinase (EC 2.7.2.11). Genes: ALDH18A1 (A0A670ZSX6)
  L-glutamate 5-semialdehyde + phosphate + NADP(+) = L-glutamyl 5-phosphate + NADPH + H(+) [RHEA:19541]
  L-glutamate + ATP = L-glutamyl 5-phosphate + ADP [RHEA:14877]

Sub-pathway: L-glutamate 5-semialdehyde from L-ornithine
Step 1 of 1: ornithine aminotransferase (EC 2.6.1.13). Genes: OAT (A0A670Z227)
  a 2-oxocarboxylate + L-ornithine = L-glutamate 5-semialdehyde + an L-alpha-amino acid [RHEA:13877]
  L-ornithine + 2-oxoglutarate = L-glutamate 5-semialdehyde + L-glutamate [RHEA:25160]

Sub-pathway: L-proline from L-glutamate 5-semialdehyde
Step 1 of 1: pyrroline-5-carboxylate reductase (EC 1.5.1.2). Genes: PYCR3 (A0A670ZW11)
  L-proline + NAD(+) = (S)-1-pyrroline-5-carboxylate + NADH + 2 H(+) [RHEA:14105]
  L-proline + NADP(+) = (S)-1-pyrroline-5-carboxylate + NADPH + 2 H(+) [RHEA:14109]
Step 1 of 1: pyrroline-5-carboxylate reductase (EC 1.5.1.2). Genes: PYCR1 (A0A670Y599), PYCR3 (A0A670ZW32)
  L-proline + NADP(+) = (S)-1-pyrroline-5-carboxylate + NADPH + 2 H(+) [RHEA:14109]
  L-proline + NAD(+) = (S)-1-pyrroline-5-carboxylate + NADH + 2 H(+) [RHEA:14105]
